CDP-diacylglycerol biosynthesis in Thermomonospora cellulosilytica

Class: Phospholipid metabolism. Proteins placed by automatic annotation (unreviewed entries).

Sub-pathway: CDP-diacylglycerol from sn-glycerol 3-phosphate
Step 3 of 3: phosphatidate cytidylyltransferase (EC 2.7.7.41). Genes: HNR21_005977 (A0A7W3RCA3)
  a 1,2-diacyl-sn-glycero-3-phosphate + CTP + H(+) = a CDP-1,2-diacyl-sn-glycerol + diphosphate [RHEA:16229]
